Target: Galk1
Organism: Mus musculus (translated from human by orthology)
Identifier: Q9R0N0
Protein name: Galactokinase

Regulation collected from pathway and interaction resources:
- Foxp3 (Forkhead box protein P3) regulates transcription of Galk1 [HTRIdb; PMID 20554955]